A KEGG organism pathway
Organism: Allomeiothermus silvanus (Prokaryotes > Bacteria > Deinococcota > Allomeiothermus)
Derived from the reference map by orthology, which does not show that the pathway is active here.

Reactions
* 3-Hydroxy-3-(4-methylpent-3-en-1-yl)glutaryl-CoA => 7-Methyl-3-oxo-6-octenoyl-CoA. 3-Hydroxy-3-(4-methylpent-3-en-1-yl)glutaryl-CoA <=> 7-Methyl-3-oxo-6-octenoyl-CoA + Acetate (R08090, EC 4.1.3.4). Catalysed by hydroxymethylglutaryl-CoA lyase: Mesil_2180, SL44-1 (Mesil_3280).
* 7-Methyl-3-oxo-6-octenoyl-CoA => 5-Methylhex-4-enoyl-CoA. 7-Methyl-3-oxo-6-octenoyl-CoA + CoA <=> 5-Methylhex-4-enoyl-CoA + Acetyl-CoA (R08091, EC 2.3.1.16). Catalysed by acetyl-CoA acyltransferase: Mesil_1803.
* (2E)-5-Methylhexa-2,4-dienoyl-CoA => 3-Hydroxy-5-methylhex-4-enoyl-CoA. (2E)-5-Methylhexa-2,4-dienoyl-CoA + H2O <=> 3-Hydroxy-5-methylhex-4-enoyl-CoA (R08093, EC 4.2.1.17). Catalysed by enoyl-CoA hydratase: Mesil_1709.
* 5-Methyl-3-oxo-4-hexenoyl-CoA => 3-Methylcrotonyl-CoA. 5-Methyl-3-oxo-4-hexenoyl-CoA + CoA <=> 3-Methylcrotonyl-CoA + Acetyl-CoA (R08095, EC 2.3.1.16). Catalysed by acetyl-CoA acyltransferase: Mesil_1803.
* cis-2-Methyl-5-isopropylhexa-2,5-dienoyl-CoA => 3-Hydroxy-2,6-dimethyl-5-methylene-heptanoyl-CoA. cis-2-Methyl-5-isopropylhexa-2,5-dienoyl-CoA + H2O <=> 3-Hydroxy-2,6-dimethyl-5-methylene-heptanoyl-CoA (R06411, EC 4.2.1.17). Catalysed by enoyl-CoA hydratase: Mesil_1709.
* trans-2-Methyl-5-isopropylhexa-2,5-dienoyl-CoA => 3-Hydroxy-2,6-dimethyl-5-methylene-heptanoyl-CoA. trans-2-Methyl-5-isopropylhexa-2,5-dienoyl-CoA + H2O <=> 3-Hydroxy-2,6-dimethyl-5-methylene-heptanoyl-CoA (R06412, EC 4.2.1.17). Catalysed by enoyl-CoA hydratase: Mesil_1709.

Compounds on the reference map, across all species
Acetyl-CoA; 2-Methylpropanoyl-CoA; (+)-Camphor; (-)-Camphor; 3-(4-Methylpent-3-en-1-yl)pent-2-enedioyl-CoA; Geranial; Geraniol; Geranoyl-CoA; alpha-Pinene-oxide; 5-Oxo-1,2-campholide; (+)-Bornane-2,5-dione; 3-Methylcrotonyl-CoA; (+)-exo-5-Hydroxycamphor; (Z)-2-Methyl-5-isopropylhexa-2,5-dienal; 3-Hydroxy-3-(4-methylpent-3-en-1-yl)glutaryl-CoA; [(1R)-2,2,3-Trimethyl-5-oxocyclopent-3-enyl]acetyl-CoA; cis-Citral; (R)-(+)-Citronellal; beta-Citronellol; Nerol; alpha-Pinene; Pinocarvone; (S)-(-)-Citronellal; (-)-Citronellol; Myrtenol; Myrtenal; Myrtenic acid; Pinocarveol; trans-2-Methyl-5-isopropylhexa-2,5-dienal; trans-2-Methyl-5-isopropylhexa-2,5-dienoic acid; cis-2-Methyl-5-isopropylhexa-2,5-dienoic acid; trans-2-Methyl-5-isopropylhexa-2,5-dienoyl-CoA; cis-2-Methyl-5-isopropylhexa-2,5-dienoyl-CoA; 3-Hydroxy-2,6-dimethyl-5-methylene-heptanoyl-CoA; 2,6-Dimethyl-5-methylene-3-oxo-heptanoyl-CoA; 3-Isopropylbut-3-enoyl-CoA; 3-Isopropyl-3-butenoic acid; Geranic acid; Citronellate; Citronellyl-CoA; trans-Geranyl-CoA; 7-Methyl-3-oxo-6-octenoyl-CoA; (2E)-5-Methylhexa-2,4-dienoyl-CoA; 3-Hydroxy-5-methylhex-4-enoyl-CoA; 5-Methylhex-4-enoyl-CoA; 5-Methyl-3-oxo-4-hexenoyl-CoA; [(1R)-2,2,3-Trimethyl-5-oxocyclopent-3-enyl]acetate; Bornane-2,6-dione; [(2R)-3,3,4-Trimethyl-6-oxo-3,6-dihydro-1H-pyran-2-yl]acetyl-CoA; (+)-6-exo-Hydroxycamphor; (+)-6-endo-Hydroxycamphor; [(1S)-4-Hydroxy-2,2,3-trimethylcyclopent-3-enyl]acetate; (-)-Bornane-2,5-dione; (-)-5-Oxo-1,2-campholide; (-)-3-exo-Hydroxycamphor

Name of this pathway: Pinene, camphor and geraniol degradation - Allomeiothermus silvanus
KEGG pathway msv00907
Class: Metabolism > Metabolism of terpenoids and polyketides

Related pathways
* Valine, leucine and isoleucine degradation
